AGORA2 Eggerthella lenta CC82BHI2: Vitamin A metabolism
Organism: Eggerthella lenta CC82BHI2
3 reactions and 4 genes.

1. Long-Chain-Alcohol O-Fatty-Acyltransferase, EC 2.3.1.75, 2.3.1.76, 2.3.1.135
   Palmitoyl-CoA (n-C16:0CoA) + 11-cis-retinol <=> 11-Cis-Retinyl-Palmitate + Coenzyme A  (cytosol)
   Genes: Eggerthella_lenta_CC82BHI2.CDS.1088_CDS or Eggerthella_lenta_CC82BHI2.CDS.1088

2. Retinol Dehydrogenase (All-Trans), EC 1.1.1.1, 1.1.1.105
   Nicotinamide adenine dinucleotide + All-trans-Retinol <=> proton + Nicotinamide adenine dinucleotide - reduced + All-trans-Retinal  (cytosol)
   Genes: Eggerthella_lenta_CC82BHI2.CDS.367 or Eggerthella_lenta_CC82BHI2.CDS.367_CDS

3. Acyl-CoA:retinol O-acyltransferase
   Acyl coenzyme A + All-trans-Retinol <=> Retinyl Ester + Coenzyme A + proton  (cytosol)
   Genes: Eggerthella_lenta_CC82BHI2.CDS.1088 or Eggerthella_lenta_CC82BHI2.CDS.1088_CDS

Genes: Eggerthella_lenta_CC82BHI2.CDS.1088_CDS, Eggerthella_lenta_CC82BHI2.CDS.1088, Eggerthella_lenta_CC82BHI2.CDS.367, Eggerthella_lenta_CC82BHI2.CDS.367_CDS